# Terpenoid backbone biosynthesis - Podospora pseudopauciseta
KEGG pathway ppsp00900
Organism: Podospora pseudopauciseta (Eukaryotes > Fungi > Ascomycetes > Sordariomycetes)
The steps and any description are KEGG's general ones. This genome's genes are matched to them by orthology.
Only part of this genome's gene assignments is listed here.
Class: Metabolism > Metabolism of terpenoids and polyketides

## C5 isoprenoid biosynthesis, mevalonate pathway (module M00095, complete in this genome)
Step 1: Acetyl-CoA <=> Acetoacetyl-CoA. 2 Acetyl-CoA <=> CoA + Acetoacetyl-CoA (R00238, EC 2.3.1.9). Catalysed by acetyl-CoA C-acetyltransferase: ERG10 (QC763_108990).
Step 2: Acetoacetyl-CoA + Acetyl-CoA => (S)-3-Hydroxy-3-methylglutaryl-CoA. (S)-3-Hydroxy-3-methylglutaryl-CoA + CoA <=> Acetyl-CoA + H2O + Acetoacetyl-CoA (R01978, EC 2.3.3.10). Catalysed by hydroxymethylglutaryl-CoA synthase: ERG13 (QC763_408290).
Step 3: (S)-3-Hydroxy-3-methylglutaryl-CoA => (R)-Mevalonate. (R)-Mevalonate + CoA + 2 NADP+ <=> (S)-3-Hydroxy-3-methylglutaryl-CoA + 2 NADPH + 2 H+ (R02082, EC 1.1.1.34). Catalysed by hydroxymethylglutaryl-CoA reductase (NADPH): HMG1 (QC763_104850).
Step 4: (R)-Mevalonate => (R)-5-Phosphomevalonate. ATP + (R)-Mevalonate <=> ADP + (R)-5-Phosphomevalonate (R02245, EC 2.7.1.36). Catalysed by mevalonate kinase: ERG12 (QC763_209280).
Step 5: (R)-5-Phosphomevalonate => (R)-5-Diphosphomevalonate. ATP + (R)-5-Phosphomevalonate <=> ADP + (R)-5-Diphosphomevalonate (R03245, EC 2.7.4.2). Catalysed by phosphomevalonate kinase: ERG8 (QC763_300710).
Step 6: (R)-5-Diphosphomevalonate => Isopentenyl diphosphate. ATP + (R)-5-Diphosphomevalonate <=> ADP + Orthophosphate + Isopentenyl diphosphate + CO2 (R01121, EC 4.1.1.33). Catalysed by diphosphomevalonate decarboxylase: MVD1 (QC763_502620).
Step 7: Isopentenyl diphosphate <=> Dimethylallyl diphosphate (R01123, EC 5.3.3.2). Catalysed by isopentenyl-diphosphate Delta-isomerase: IDI1 (QC763_603020).

## C10-C20 isoprenoid biosynthesis, non-plant eukaryotes (module M00367, complete in this genome)
Step 1: Dimethylallyl diphosphate + Isopentenyl diphosphate => Geranyl diphosphate. Dimethylallyl diphosphate + Isopentenyl diphosphate <=> Diphosphate + Geranyl diphosphate (R01658, EC 2.5.1.1). Catalysed by geranylgeranyl diphosphate synthase, type III: BTS1 (QC763_200610).
Step 2: Geranyl diphosphate + Isopentenyl diphosphate => trans,trans-Farnesyl diphosphate. Geranyl diphosphate + Isopentenyl diphosphate <=> Diphosphate + trans,trans-Farnesyl diphosphate (R02003, EC 2.5.1.10). Catalysed by geranylgeranyl diphosphate synthase, type III: BTS1.
Step 3: trans,trans-Farnesyl diphosphate + Isopentenyl diphosphate => Geranylgeranyl diphosphate. trans,trans-Farnesyl diphosphate + Isopentenyl diphosphate <=> Diphosphate + Geranylgeranyl diphosphate (R02061, EC 2.5.1.29). Catalysed by geranylgeranyl diphosphate synthase, type III: BTS1.

## Further reactions
* trans,trans-Farnesyl diphosphate => ditrans,polycis-Polyprenyl diphosphate. trans,trans-Farnesyl diphosphate + n Isopentenyl diphosphate <=> ditrans,polycis-Polyprenyl diphosphate + n Diphosphate (R05556, EC 2.5.1.87). Catalysed by ditrans,polycis-polyprenyl diphosphate synthase: RER2 (QC763_603920).
* trans,trans-Farnesyl diphosphate => all-trans-Hexaprenyl diphosphate. trans,trans-Farnesyl diphosphate + 3 Isopentenyl diphosphate <=> all-trans-Hexaprenyl diphosphate + 3 Diphosphate (R09245, EC 2.5.1.83). Catalysed by hexaprenyl diphosphate synthase: COQ1 (QC763_509670).
* trans,trans-Farnesyl diphosphate => S-Farnesyl protein. trans,trans-Farnesyl diphosphate + Protein-cysteine <=> S-Farnesyl protein + Diphosphate (R09844, EC 2.5.1.58). Catalysed by protein farnesyltransferase subunit beta: RAM1 (QC763_407760); protein farnesyltransferase/geranylgeranyltransferase type-1 subunit alpha: RAM2 (QC763_209270).
* S-Farnesyl protein => Protein C-terminal S-farnesyl-L-cysteine. S-Farnesyl protein + H2O <=> Protein C-terminal S-farnesyl-L-cysteine + Peptide (R09845, EC 3.4.24.84). Catalysed by STE24 endopeptidase: STE24 (QC763_209310); intramembrane prenyl-peptidase: RCE1 (QC763_702280).
* Protein C-terminal S-farnesyl-L-cysteine => Protein C-terminal S-farnesyl-L-cysteine methyl ester. S-Adenosyl-L-methionine + Protein C-terminal S-farnesyl-L-cysteine <=> S-Adenosyl-L-homocysteine + Protein C-terminal S-farnesyl-L-cysteine methyl ester (R04496, EC 2.1.1.100). Catalysed by protein-S-isoprenylcysteine O-methyltransferase: STE14 (QC763_709690).
* Geranylgeranyl diphosphate => all-trans-Hexaprenyl diphosphate. Geranylgeranyl diphosphate + 2 Isopentenyl diphosphate <=> all-trans-Hexaprenyl diphosphate + 2 Diphosphate (R09246, EC 2.5.1.82). Catalysed by hexaprenyl diphosphate synthase: COQ1.

## Modules complete in this genome
* C10-C20 isoprenoid biosynthesis, non-plant eukaryotes (M00367)
* C5 isoprenoid biosynthesis, mevalonate pathway (M00095)
